Organism: Psychroserpens burtonensis. Proteins placed by automatic annotation (unreviewed entries).

Sub-pathway: glycine from L-threonine
Step 2 of 2: glycine C-acetyltransferase (EC 2.3.1.29). Genes: kbl (ES692_06710, A0A5C7BB84)
  glycine + acetyl-CoA = (2S)-2-amino-3-oxobutanoate + CoA [RHEA:20736]

Pathway: L-threonine degradation via oxydo-reductase pathway (amino-acid degradation) in Psychroserpens burtonensis.
